L-phenylalanine degradation in Microbispora triticiradicis

Class: Amino-acid degradation. Proteins placed by automatic annotation (unreviewed entries).

Other members. Genes: fahA (FED44_22210, A0A5R8YUT0)
